MapMan bin: Lipid metabolism > lipid trafficking > endoplasmic reticulum-plastid lipid transfer > phospholipid transverse translocation > ALA-ALIS flippase complex > regulatory component ALIS
Species: Magnolia biondii
Database: MapMan bin assignment (PLAZA 5.0)
Identifier: 5.8.2.1.1.2
Parent bin: Lipid metabolism > lipid trafficking > endoplasmic reticulum-plastid lipid transfer > phospholipid transverse translocation > ALA-ALIS flippase complex

Genes assigned to this bin (4):
MBI02_g42528_MAGBIO, MBI02_g32906_MAGBIO, MBI18_g01505_MAGBIO, MBI02_g32910_MAGBIO
